One subsystem of EMBL GEMs Streptomyces flavovariabilis NRRL B 16367, a genome-scale metabolic model of Streptomyces flavovariabilis NRRL B 16367: 20 reactions and 20 genes.
The model file names no subsystems; reactions are grouped by the subsystem or pathway that their identifiers have in BiGG, VMH, KEGG or MetaCyc, so a group may be only a fragment of its pathway.

- H2O + (S)-3-Hydroxyisobutyryl-CoA => CoA + H+ + 3-Hydroxy-2-methylpropanoate in the cytosol. 3-hydroxyisobutyryl-CoA hydrolase (EC 3.1.2.4), no gene assigned.
- NAD+ + 3-Hydroxy-2-methylpropanoate => H+ + NADH + (S)-Methylmalonate semialdehyde in the cytosol. 3-hydroxyisobutyrate dehydrogenase (EC 1.1.1.35), no gene assigned.
- H+ + 2 Pyruvate => (S)-2-Acetolactate + CO2 in the cytosol. Acetolactate synthase (EC 2.2.1.6), encoded by (WP_030851453.1 and WP_031136282.1) or (WP_030851453.1 and WP_037668194.1).
- (R)-2,3-Dihydroxy-3-methylbutanoate + NADP+ <=> (S)-2-Acetolactate + H+ + NADPH in the cytosol. Ketol-acid reductoisomerase (2,3-dihydroxy-3-methylbutanoate) (EC 1.1.1.86), encoded by WP_031137995.1.
- O2 + 2 Isobutyryl-CoA => 2 H2O + 2 2-Methylprop-2-enoyl-CoA in the cytosol. Acyl CoA dehydrogenase  isobutyryl CoA (EC 1.3.99.2), encoded by WP_031130509.1 or WP_031136882.1.
- (R)-2,3-Dihydroxy-3-methylbutanoate => 3-Methyl-2-oxobutanoate + H2O in the cytosol. Dihydroxy-acid dehydratase (2,3-dihydroxy-3-methylbutanoate) (EC 4.2.1.9), encoded by WP_031140201.1 or WP_031143504.1.
- 3-Methyl-2-oxobutanoate + Acetyl-CoA + H2O => 3-Carboxy-3-hydroxy-4-methylpentanoate + CoA + H+ in the cytosol. 2-isopropylmalate synthase (EC 2.3.3.13), encoded by WP_031131033.1 or WP_031138040.1 or WP_078898836.1.
- 2-Isopropylmaleate + H2O <=> 3-Carboxy-3-hydroxy-4-methylpentanoate in the cytosol. 2-isopropylmalate hydratase (EC 4.2.1.33), encoded by WP_031138088.1 and WP_031138091.1.
- H2O + NAD+ + L-Valine <=> 3-Methyl-2-oxobutanoate + H+ + NADH + Ammonium in the cytosol. Valine dehydrogenase (EC 1.4.1.23, 1.4.1.9), encoded by WP_031137828.1.
- 2-Oxoglutarate + L-Valine <=> 3-Methyl-2-oxobutanoate + L-Glutamate in the cytosol. Valine transaminase (EC 2.6.1.6), encoded by WP_031138027.1 or WP_031139093.1.
- 2-Oxoglutarate + L-Isoleucine <=> (S)-3-Methyl-2-oxopentanoate + L-Glutamate in the cytosol. Isoleucine transaminase (EC 2.6.1.42), encoded by WP_031138027.1 or WP_031139093.1.
- 2-Oxoglutarate + L-Leucine <=> 4-Methyl-2-oxopentanoate + L-Glutamate in the cytosol. Leucine transaminase (EC 2.6.1.67), encoded by WP_031138027.1 or WP_031139093.1.
- H2O + L-Leucine + NAD+ <=> 4-Methyl-2-oxopentanoate + H+ + NADH + Ammonium in the cytosol. L leucine dehydrogenase (EC 1.4.1.9), encoded by WP_031137828.1.
- 3-Carboxy-2-hydroxy-4-methylpentanoate + NAD+ => 3-Carboxy-4-methyl-2-oxopentanoate + H+ + NADH in the cytosol. 3-isopropylmalate dehydrogenase (EC 1.1.1.85), encoded by WP_031137359.1 or WP_031138025.1.
- 3-Carboxy-4-methyl-2-oxopentanoate + H+ => 4-Methyl-2-oxopentanoate + CO2 in the cytosol. 2-Oxo-4-methyl-3-carboxypentanoate decarboxylation (EC 1.1.1.85), spontaneous (no gene).
- 3-Carboxy-2-hydroxy-4-methylpentanoate <=> 2-Isopropylmaleate + H2O in the cytosol. 3-isopropylmalate dehydratase (EC 4.2.1.33), encoded by WP_031138088.1 and WP_031138091.1.
- L-Threonine => 2-Oxobutanoate + Ammonium in the cytosol. L-threonine deaminase (EC 4.3.1.19), encoded by WP_031132725.1 or WP_031133492.1.
- 2-Oxobutanoate + H+ + Pyruvate => (S)-2-Aceto-2-hydroxybutanoate + CO2 in the cytosol. 2-aceto-2-hydroxybutanoate synthase (EC 2.2.1.6), no gene assigned.
- (S)-2-Aceto-2-hydroxybutanoate + H+ + NADPH <=> (R)-2,3-Dihydroxy-3-methylpentanoate + NADP+ in the cytosol. Ketol-acid reductoisomerase (2-Acetolactate) (EC 1.1.1.86), encoded by WP_031137995.1.
- (R)-2,3-Dihydroxy-3-methylpentanoate => (S)-3-Methyl-2-oxopentanoate + H2O in the cytosol. Dihydroxy-acid dehydratase (2,3-dihydroxy-3-methylpentanoate) (EC 4.2.1.9), encoded by WP_031140201.1 or WP_031143504.1.

Genes: WP_030851453.1, WP_031136282.1, WP_037668194.1, WP_031130509.1, WP_031136882.1, WP_031140201.1, WP_031143504.1, WP_031138027.1, WP_031139093.1, WP_031137359.1, WP_031138025.1, WP_031138088.1, WP_031138091.1, WP_031131033.1, WP_031138040.1, WP_078898836.1, WP_031137995.1, WP_031137828.1, WP_031132725.1, WP_031133492.1

Subsystem: Valine, leucine, and isoleucine metabolism